Biosynthesis of siderophore group nonribosomal peptides - Paracoccus kondratievae
KEGG pathway pkd01053
Organism: Paracoccus kondratievae (Prokaryotes > Bacteria > Alphaproteobacteria > Paracoccus)
The steps and any description are KEGG's general ones. This genome's genes are matched to them by orthology.
Class: Metabolism > Metabolism of terpenoids and polyketides

## Reactions
  Chorismate <=> Isochorismate (R01717, EC 5.4.4.2). Catalysed by isochorismate synthase: F8A10_00925.
  Isochorismate => (2S,3S)-2,3-Dihydro-2,3-dihydroxybenzoate. Isochorismate + H2O <=> (2S,3S)-2,3-Dihydro-2,3-dihydroxybenzoate + Pyruvate (R03037, EC 3.3.2.1). Catalysed by bifunctional isochorismate lyase / aryl carrier protein: F8A10_00920.
  (2S,3S)-2,3-Dihydro-2,3-dihydroxybenzoate => 2,3-Dihydroxybenzoate. (2S,3S)-2,3-Dihydro-2,3-dihydroxybenzoate + NAD+ <=> 2,3-Dihydroxybenzoate + NADH + H+ (R01505, EC 1.3.1.28). Catalysed by 2,3-dihydro-2,3-dihydroxybenzoate dehydrogenase: F8A10_00915.
  2,3-Dihydroxybenzoate => Enterochelin. 6 ATP + 3 2,3-Dihydroxybenzoate + 3 L-Serine <=> Enterochelin + 6 AMP + 6 Diphosphate (R07644, EC 6.3.2.14). Catalysed by bifunctional isochorismate lyase / aryl carrier protein: F8A10_00920; 2,3-dihydroxybenzoate---[aryl-carrier protein] ligase: entE (F8A10_00905); L-serine---[L-seryl-carrier protein] ligase: F8A10_00900, F8A10_09700.
  Isochorismate => Salicylate. Isochorismate <=> Salicylate + Pyruvate (R06602, EC 4.2.99.21). Catalysed by isochorismate pyruvate lyase: F8A10_09390.
